Molybdopterin biosynthesis in Basidiobolus meristosporus CBS 931.73

Class: Cofactor biosynthesis. Proteins placed by automatic annotation (unreviewed entries).

Member: molybdopterin synthase (EC 2.8.1.12). Genes: K493DRAFT_329299 (A0A1Y1YKN7)
  2 [molybdopterin-synthase sulfur-carrier protein]-C-terminal-Gly-aminoethanethioate + cyclic pyranopterin phosphate + H2O = molybdopterin + 2 [molybdopterin-synthase sulfur-carrier protein]-C-terminal Gly-Gly + 2 H(+) [RHEA:26333]
Member: molybdopterin molybdotransferase (EC 2.10.1.1); molybdopterin adenylyltransferase (EC 2.7.7.75). Genes: K493DRAFT_311686 (A0A1Y1YZR9)
  adenylyl-molybdopterin + molybdate = Mo-molybdopterin + AMP + H(+) [RHEA:35047]
  molybdopterin + ATP + H(+) = adenylyl-molybdopterin + diphosphate [RHEA:31331]
Member: cyclic pyranopterin monophosphate synthase (EC 4.6.1.17). Genes: K493DRAFT_313992 (A0A1Y1YHZ1)
  (8S)-3',8-cyclo-7,8-dihydroguanosine 5'-triphosphate = cyclic pyranopterin phosphate + diphosphate [RHEA:49580]
Member: cyclic pyranopterin monophosphate synthase (EC 4.6.1.17); GTP 3',8-cyclase (EC 4.1.99.22). Genes: K493DRAFT_220322 (A0A1Y1YAI0)
  (8S)-3',8-cyclo-7,8-dihydroguanosine 5'-triphosphate = cyclic pyranopterin phosphate + diphosphate [RHEA:49580]
  GTP + AH2 + S-adenosyl-L-methionine = (8S)-3',8-cyclo-7,8-dihydroguanosine 5'-triphosphate + 5'-deoxyadenosine + L-methionine + A + H(+) [RHEA:49576]
Other members. Genes: K493DRAFT_313434 (A0A1Y1YMB2)
